Organism: Aliiruegeria lutimaris. Proteins placed by automatic annotation (unreviewed entries).

Sub-pathway: FMN from riboflavin (ATP route)
Step 1 of 1: riboflavin kinase (EC 2.7.1.26); FAD synthase (EC 2.7.7.2). Genes: SAMN04488026_104211 (A0A1G9C5Z7)
  riboflavin + ATP = FMN + ADP + H(+) [RHEA:14357]
  FMN + ATP + H(+) = FAD + diphosphate [RHEA:17237]

Pathway: FMN biosynthesis (cofactor biosynthesis) in Aliiruegeria lutimaris.
